IMP biosynthesis via de novo pathway in Siphonobacter aquaeclarae

Class: Purine metabolism. Proteins placed by automatic annotation (unreviewed entries).

Sub-pathway: IMP from 5-formamido-1-(5-phospho-D-ribosyl)imidazole-4-carboxamide
Step 1 of 1: IMP cyclohydrolase (EC 3.5.4.10); phosphoribosylaminoimidazolecarboxamide formyltransferase (EC 2.1.2.3). Genes: purH (SAMN04488090_2020, A0A1G9NIH0)
  IMP + H2O = 5-formamido-1-(5-phospho-D-ribosyl)imidazole-4-carboxamide [RHEA:18445]
  (6R)-10-formyltetrahydrofolate + 5-amino-1-(5-phospho-beta-D-ribosyl)imidazole-4-carboxamide = 5-formamido-1-(5-phospho-D-ribosyl)imidazole-4-carboxamide + (6S)-5,6,7,8-tetrahydrofolate [RHEA:22192]

Sub-pathway: N(1)-(5-phospho-D-ribosyl)glycinamide from 5-phospho-alpha-D-ribose 1-diphosphate
Step 2 of 2: phosphoribosylamine--glycine ligase (EC 6.3.4.13). Genes: purD (SAMN04488090_1762, A0A1G9MVP8)
  5-phospho-beta-D-ribosylamine + glycine + ATP = N(1)-(5-phospho-beta-D-ribosyl)glycinamide + ADP + phosphate + H(+) [RHEA:17453]

Sub-pathway: N(2)-formyl-N(1)-(5-phospho-D-ribosyl)glycinamide from N(1)-(5-phospho-D-ribosyl)glycinamide (10-formyl THF route)
Step 1 of 1: phosphoribosylglycinamide formyltransferase 1 (EC 2.1.2.2). Genes: purN (SAMN04488090_4349, A0A1G9WEK2)
  N(1)-(5-phospho-beta-D-ribosyl)glycinamide + (6R)-10-formyltetrahydrofolate = N(2)-formyl-N(1)-(5-phospho-beta-D-ribosyl)glycinamide + (6S)-5,6,7,8-tetrahydrofolate + H(+) [RHEA:15053]

Sub-pathway: 5-amino-1-(5-phospho-D-ribosyl)imidazole from N(2)-formyl-N(1)-(5-phospho-D-ribosyl)glycinamide
Step 1 of 2: phosphoribosylformylglycinamidine synthase (EC 6.3.5.3). Genes: purS (SAMN04488090_3402, A0A1G9T3W6), purL (SAMN04488090_4617, A0A1G9XGX1)
  N(2)-formyl-N(1)-(5-phospho-beta-D-ribosyl)glycinamide + L-glutamine + ATP + H2O = 2-formamido-N(1)-(5-O-phospho-beta-D-ribosyl)acetamidine + L-glutamate + ADP + phosphate + H(+) [RHEA:17129]
Step 1 of 2: phosphoribosylformylglycinamidine synthase (EC 6.3.5.3); glutaminase (EC 3.5.1.2). Genes: purQ (SAMN04488090_1284, A0A1G9L663)
  N(2)-formyl-N(1)-(5-phospho-beta-D-ribosyl)glycinamide + L-glutamine + ATP + H2O = 2-formamido-N(1)-(5-O-phospho-beta-D-ribosyl)acetamidine + L-glutamate + ADP + phosphate + H(+) [RHEA:17129]
  L-glutamine + H2O = L-glutamate + NH4(+) [RHEA:15889]
Step 2 of 2: phosphoribosylformylglycinamidine cyclo-ligase (EC 6.3.3.1). Genes: SAMN04488090_4388 (A0A1G9WPX5)
  2-formamido-N(1)-(5-O-phospho-beta-D-ribosyl)acetamidine + ATP = 5-amino-1-(5-phospho-beta-D-ribosyl)imidazole + ADP + phosphate + H(+) [RHEA:23032]

Sub-pathway: 5-amino-1-(5-phospho-D-ribosyl)imidazole-4-carboxylate from 5-amino-1-(5-phospho-D-ribosyl)imidazole (N5-CAIR route)
Step 1 of 2: 5-(carboxyamino)imidazole ribonucleotide synthase (EC 6.3.4.18). Genes: purK (SAMN04488090_4078, A0A1G9VEP5)
  5-amino-1-(5-phospho-beta-D-ribosyl)imidazole + hydrogencarbonate + ATP = 5-carboxyamino-1-(5-phospho-D-ribosyl)imidazole + ADP + phosphate + 2 H(+) [RHEA:19317]
Step 2 of 2: 5-(carboxyamino)imidazole ribonucleotide mutase (EC 5.4.99.18). Genes: purE (SAMN04488090_4079, A0A1G9VEM1)
  5-carboxyamino-1-(5-phospho-D-ribosyl)imidazole + H(+) = 5-amino-1-(5-phospho-D-ribosyl)imidazole-4-carboxylate [RHEA:13193]

Sub-pathway: 5-amino-1-(5-phospho-D-ribosyl)imidazole-4-carboxamide from 5-amino-1-(5-phospho-D-ribosyl)imidazole-4-carboxylate
Step 1 of 2: phosphoribosylaminoimidazolesuccinocarboxamide synthase (EC 6.3.2.6). Genes: purC (SAMN04488090_0941, A0A1G9KAE2)
  5-amino-1-(5-phospho-D-ribosyl)imidazole-4-carboxylate + L-aspartate + ATP = (2S)-2-[5-amino-1-(5-phospho-beta-D-ribosyl)imidazole-4-carboxamido]succinate + ADP + phosphate + 2 H(+) [RHEA:22628]
Step 2 of 2: adenylosuccinate lyase (EC 4.3.2.2). Genes: SAMN04488090_1505 (A0A1G9M9U2)
  (2S)-2-[5-amino-1-(5-phospho-beta-D-ribosyl)imidazole-4-carboxamido]succinate = 5-amino-1-(5-phospho-beta-D-ribosyl)imidazole-4-carboxamide + fumarate [RHEA:23920]
  N(6)-(1,2-dicarboxyethyl)-AMP = fumarate + AMP [RHEA:16853]

Sub-pathway: formate from 10-formyl-5,6,7,8-tetrahydrofolate
Step 1 of 1: formyltetrahydrofolate deformylase (EC 3.5.1.10). Genes: purU (SAMN04488090_2185, A0A1G9PHM6)
  (6R)-10-formyltetrahydrofolate + H2O = (6S)-5,6,7,8-tetrahydrofolate + formate + H(+) [RHEA:19833]
